Organism: Marchantia polymorpha
Source: MapMan bin assignment (PLAZA 5.0)

Genes assigned to this bin (1):
- Mapoly0027s0186

MapMan bin: Cell cycle organisation > mitosis and meiosis > meiotic recombination > meiotic double strand break processing > MRE11-RAD50-NBS1 (MRN) complex > component RAD50
Identifier: 13.3.5.3.1.2
Parent bin: Cell cycle organisation > mitosis and meiosis > meiotic recombination > meiotic double strand break processing > MRE11-RAD50-NBS1 (MRN) complex
